Organism: Salix dunnii. Proteins placed by automatic annotation (unreviewed entries).

Sub-pathway: XMP from IMP
Step 1 of 1: IMP dehydrogenase (EC 1.1.1.205). Genes: SADUNF_Sadunf08G0066000 (A0A835JT51)
  IMP + NAD(+) + H2O = XMP + NADH + H(+) [RHEA:11708]

Pathway: XMP biosynthesis via de novo pathway (purine metabolism) in Salix dunnii.
